Gut microbiome atlas model msp_0152: genome-scale metabolic model of [Ruminococcus] faecis (metagenomic species pangenome msp_0152)
An automatically built model of a metagenomic species pangenome from the Human Gut Microbiome Atlas. It has no gene rules.

The model has 1861 reactions, 1768 metabolites and 0 genes. Metabolites by compartment: cytosol 1615, boundary 152, extracellularC 1.
The model file names no subsystems; reactions are grouped by the subsystem or pathway that their identifiers have in BiGG, VMH, KEGG or MetaCyc, so a group may be only a fragment of its pathway.

Subsystems (reactions, genes):
- Reactions with no subsystem: 573, 0
- Transport: 163, 0
- Exchange and demand reactions: 143, 0
- Purine metabolism: 73, 0
- Pyrimidine metabolism: 47, 0
- Porphyrin and chlorophyll metabolism: 42, 0
- Fatty acid biosynthesis: 37, 0
- Cysteine and methionine metabolism: 33, 0
- Pentose and glucuronate interconversions: 26, 0
- Galactose metabolism: 25, 0
- Glycolysis / Gluconeogenesis: 24, 0
- Glycine, serine and threonine metabolism: 22, 0
- Arginine and proline metabolism: 22, 0
- Starch and sucrose metabolism: 21, 0
- Amino sugar and nucleotide sugar metabolism: 19, 0
- Nicotinate and nicotinamide metabolism: 19, 0
- Lysine biosynthesis: 19, 0
- Metabolism of xenobiotics by cytochrome P450: 19, 0
- Phenylalanine, tyrosine and tryptophan biosynthesis: 18, 0
- Glycerophospholipid metabolism: 18, 0
- Aminoacyl-tRNA biosynthesis: 18, 0
- Alanine, aspartate and glutamate metabolism: 17, 0
- Propanoate metabolism: 16, 0
- One carbon pool by folate: 16, 0
- Terpenoid backbone biosynthesis: 16, 0
- Glycerolipid metabolism: 15, 0
- Fructose and mannose metabolism: 15, 0
- Pentose phosphate pathway: 15, 0
- Valine, leucine and isoleucine biosynthesis: 13, 0
- Pantothenate and CoA biosynthesis: 12, 0
- Pyruvate metabolism: 12, 0
- Glyoxylate and dicarboxylate metabolism: 12, 0
- Folate biosynthesis: 11, 0
- Drug metabolism - other enzymes: 11, 0
- Benzoate degradation: 10, 0
- Phenylalanine metabolism: 10, 0
- Fatty Acid Degradation: 10, 0
- Citrate cycle (TCA cycle): 10, 0
- Thiamine metabolism: 10, 0
- Ubiquinone and other terpenoid-quinone biosynthesis: 10, 0
- Histidine metabolism: 10, 0
- Peptidoglycan biosynthesis: 9, 0
- Nitrogen metabolism: 8, 0
- Methane metabolism: 8, 0
- Valine, leucine and isoleucine degradation: 8, 0
- Selenocompound metabolism: 8, 0
- Riboflavin metabolism: 7, 0
- Vitamin B6 metabolism: 7, 0
- Streptomycin biosynthesis: 7, 0
- Ascorbate and aldarate metabolism: 7, 0
- Butanoate metabolism: 6, 0
- Steroid hormone biosynthesis: 6, 0
- Chloroalkane and chloroalkene degradation: 6, 0
- Biotin metabolism: 5, 0
- Sphingolipid metabolism: 5, 0
- Chlorocyclohexane and chlorobenzene degradation: 5, 0
- Glutathione metabolism: 4, 0
- Phosphonate and phosphinate metabolism: 4, 0
- L-idonate degradation: 4, 0
- Primary bile acid biosynthesis: 4, 0
- D-Glutamine and D-glutamate metabolism: 3, 0
- D-Alanine metabolism: 3, 0
- beta-Alanine metabolism: 3, 0
- Sulfur metabolism: 3, 0
- Cyanoamino acid metabolism: 3, 0
- Inositol phosphate metabolism: 3, 0
- Tyrosine metabolism: 3, 0
- Ether lipid metabolism: 3, 0
- Lipoic acid metabolism: 3, 0
- alpha-Linolenic acid metabolism: 3, 0
- Taurine and hypotaurine metabolism: 2, 0
- Lysine degradation: 2, 0
- Tryptophan metabolism: 2, 0
- Carbon fixation in photosynthetic organisms: 2, 0
- Fatty acid elongation: 2, 0
- Aminobenzoate degradation: 2, 0
- Caprolactam degradation: 2, 0
- enterobacterial common antigen biosynthesis: 2, 0
- Phenylpropanoid biosynthesis: 2, 0
- Styrene degradation: 2, 0
- Atrazine degradation: 2, 0
- Butirosin and neomycin biosynthesis: 2, 0
- Naphthalene degradation: 2, 0
- adenosylcobalamin biosynthesis II (aerobic): 2, 0
- glycine betaine biosynthesis IV (from glycine): 2, 0
- Brassinosteroid biosynthesis: 2, 0
- (aminomethyl)phosphonate degradation: 1, 0
- Carbon fixation pathways in prokaryotes: 1, 0
- superpathway of chorismate metabolism: 1, 0
- S-methyl-5-thio-alpha-D-ribose 1-phosphate degradation II: 1, 0
- D-sorbitol biosynthesis I: 1, 0
- beta-alanine biosynthesis II: 1, 0
- Toluene degradation: 1, 0
- succinoglycan biosynthesis: 1, 0
- D-arabinose degradation II: 1, 0
- 4-hydroxyphenylacetate degradation: 1, 0
- sedoheptulose bisphosphate bypass: 1, 0
- Synthesis and degradation of ketone bodies: 1, 0
- L-lysine biosynthesis I: 1, 0
- Polyketide sugar unit biosynthesis: 1, 0
- glycocholate metabolism (bacteria): 1, 0
- methylglyoxal degradation VI: 1, 0
- superpathway of seleno-compound metabolism: 1, 0
- D-Arginine and D-ornithine metabolism: 1, 0
- lactose degradation II: 1, 0
- galactitol degradation: 1, 0
- Xylene degradation: 1, 0
- poly(ribitol phosphate) wall teichoic acid biosynthesis I (B. subtilis): 1, 0
- acetyl-CoA fermentation to butanoate II: 1, 0
- Biosynthesis of ansamycins: 1, 0
- long-chain fatty acid activation: 1, 0
- hydrogen oxidation II (aerobic, NAD): 1, 0
- N-Glycan biosynthesis: 1, 0
- S-adenosyl-L-methionine cycle I: 1, 0
- Salmonella enterica serotype O:4 O antigen biosynthesis (group B1): 1, 0
- Glycosphingolipid biosynthesis - ganglio series: 1, 0
- Lipopolysaccharide biosynthesis: 1, 0
- hydrogen oxidation III (anaerobic, NADP): 1, 0
- UREA CYCLE: 1, 0
- vancomycin resistance I: 1, 0
- Biosynthesis of unsaturated fatty acids: 1, 0
- Tropane, piperidine and pyridine alkaloid biosynthesis: 1, 0
- superpathway of fatty acid biosynthesis II (plant): 1, 0
- superpathway of branched chain amino acid biosynthesis: 1, 0
- superpathway of phospholipid biosynthesis I (bacteria): 1, 0
- fructoselysine and psicoselysine degradation: 1, 0
- Flavone and flavonol biosynthesis: 1, 0
- 1,5-anhydrofructose degradation: 1, 0
- Drug metabolism - cytochrome P450: 1, 0
- Fluorobenzoate degradation: 1, 0
- sulfide oxidation III (persulfide dioxygenase): 1, 0
- ketogluconate metabolism: 1, 0
- Limonene and pinene degradation: 1, 0
- ATP biosynthesis: 1, 0
- L-leucine degradation I: 1, 0

Biomass reaction Biomass_Bacteria: 54.613 H2O + 59.98 ATP + 0.001787 NAD + 4.5e-05 NADH + 0.000335 NADPH + 0.000112 NADP + 0.000168 CoA + 0.01128 NH3 + 0.000223 FAD + 0.000223 Pyridoxal phosphate + 0.000223 S-Adenosyl-L-methionine + 0.000279 Acetyl-CoA + 0.2557 L-Glutamate + 0.000223 Heme + 0.003008 Mn2+ + 0.5953 Glycine + 0.003008 Zn2+ + 0.4991 L-Alanine + 0.2091 GTP + 0.3334 L-Lysine + 0.2342 L-Aspartate + 0.000223 GSH + 0.00376 Sulfate + 0.2874 L-Arginine + 0.1298 CTP + 0.2557 L-Glutamine + 0.2097 L-Serine + 0.000223 TPP + 0.003008 Cu2+ + 0.1493 L-Methionine + 0.1401 UTP + 0.004512 Ca2+ + 0.05523 L-Tryptophan + 0.18 L-Phenylalanine + 0.134 L-Tyrosine + 3.1e-05 Malonyl-CoA + 9.8e-05 Succinyl-CoA + 0.08899 L-Cysteine + 0.000223 Tetrahydrofolate + 0.004512 Cl- + 0.4378 L-Leucine + 0.02481 dATP + 0.03327 Putrescine + 0.0921 L-Histidine + 0.000223 5-10-Methylenetetrahydrofolate + 0.2148 L-Proline + 0.2342 L-Asparagine + 0.003008 Co2+ + 0.4119 L-Valine + 0.2465 L-Threonine + 0.000223 10-Formyltetrahydrofolate + 0.000223 Chorismate + 0.000223 Riboflavin + 0.02561 dGTP + 0.007519 Mg + 0.006744 Spermidine + 0.2823 L-Isoleucine + 0.000223 5-Methyltetrahydrofolate + 0.02561 dCTP + 0.02481 TTP + 0.000223 Siroheme + 5.5e-05 Bactoprenyl diphosphate + 0.006767 Fe2+ + 0.006767 fe3 + 0.001345 two linked disacharide tripeptide murein units (uncrosslinked, middle of chain) + 0.000605 two disacharide linked murein units, tripeptide crosslinked tetrapeptide (A2pm->D-ala) (middle of chain) + 0.005381 two linked disacharide tetrapeptide murein units (uncrosslinked, middle of chain) + 0.005448 two disacharide linked murein units, tetrapeptide corsslinked tetrapeptide (A2pm->D-ala) (middle of chain) + 0.000673 three disacharide linked murein units (tetrapeptide crosslinked tetrapeptide (A2pm->D-ala) & tetrapeptide corsslinked tetrapeptide (A2pm->D-ala)) (middle of chain) => 59.81 ADP + 58.8062 Phosphate + 0.7498 PPi + 59.81 H+ + Biomass